A KEGG organism pathway
Organism: Fusobacterium hominis (Prokaryotes > Bacteria > Fusobacteriota > Fusobacterium)
Genes are placed on KEGG's reference pathway by orthology. The organism may not use every step.

[Reactions]
- Malonyl-CoA + Acyl-carrier protein => Malonyl-[acyl-carrier protein]. Malonyl-CoA + Acyl-carrier protein <=> CoA + Malonyl-[acyl-carrier protein] (R01626, EC 2.3.1.39). Catalysed by [acyl-carrier-protein] S-malonyltransferase: fabD (H9Q81_05885).
- Apo-[acyl-carrier protein] => Acyl-carrier protein. CoA + Apo-[acyl-carrier protein] <=> Adenosine 3',5'-bisphosphate + Acyl-carrier protein (R01625, EC 2.7.8.7). Catalysed by holo-[acyl-carrier protein] synthase: acpS (H9Q81_00730).

[Other genes on the map]
- acpP (H9Q81_05880): acyl carrier protein [K02078]

The pathway described above: Mycolic acid biosynthesis - Fusobacterium hominis
KEGG pathway fho00074
Class: Metabolism > Lipid metabolism
